Pentose phosphate pathway in Streptomyces qinglanensis CGMCC 4 6825
Subsystem of EMBL GEMs Streptomyces qinglanensis CGMCC 4 6825, a genome-scale metabolic model of Streptomyces qinglanensis CGMCC 4 6825. It holds 10 reactions and 11 genes.
The model file names no subsystems; reactions are grouped by the subsystem or pathway that their identifiers have in BiGG, VMH, KEGG or MetaCyc, so a group may be only a fragment of its pathway.

reaction | equation | compartment | EC | gene rule | PMID
EDA: 2-dehydro-3-deoxy-phosphogluconate aldolase | 2-Dehydro-3-deoxy-D-gluconate 6-phosphate → Glyceraldehyde 3-phosphate + Pyruvate | cytosol | 4.1.2.55 | WP_074998506.1 or WP_075000027.1 | -
TALA: Transaldolase | Glyceraldehyde 3-phosphate + Sedoheptulose 7-phosphate ⇌ D-Erythrose 4-phosphate + D-Fructose 6-phosphate | cytosol | 2.2.1.2 | WP_074998114.1 | -
TKT2: Transketolase | D-Erythrose 4-phosphate + D-Xylulose 5-phosphate ⇌ D-Fructose 6-phosphate + Glyceraldehyde 3-phosphate | cytosol | 2.2.1.1 | WP_074998113.1 | -
TKT1: Transketolase | Alpha-D-Ribose 5-phosphate + D-Xylulose 5-phosphate ⇌ Glyceraldehyde 3-phosphate + Sedoheptulose 7-phosphate | cytosol | 2.2.1.1 | WP_074998113.1 | -
G6PDH2r: Glucose 6-phosphate dehydrogenase | D-Glucose 6-phosphate + NADP+ ⇌ 6-phospho-D-glucono-1,5-lactone + H+ + NADPH | cytosol | 1.1.1.49 | WP_074998115.1 | -
PGL: 6-phosphogluconolactonase | 6-phospho-D-glucono-1,5-lactone + H2O → 6-Phospho-D-gluconate + H+ | cytosol | 3.1.1.31 | WP_074998117.1 | -
GND: Phosphogluconate dehydrogenase | 6-Phospho-D-gluconate + NADP+ → CO2 + NADPH + D-Ribulose 5-phosphate | cytosol | 1.1.1.44 | WP_074999057.1 or WP_075002971.1 | -
RPE: Ribulose 5-phosphate 3-epimerase | D-Ribulose 5-phosphate ⇌ D-Xylulose 5-phosphate | cytosol | 5.1.3.1 | WP_075002933.1 | -
RPI: Ribose-5-phosphate isomerase | Alpha-D-Ribose 5-phosphate ⇌ D-Ribulose 5-phosphate | cytosol | 5.3.1.6 | WP_075001352.1 or WP_075003496.1 | -
G6PI: Glucose 6 phosphate isomerase | D-Glucose 6-phosphate ⇌ Beta D glucose 6 phosphate | cytosol | 5.3.1.9 | - | -

Genes: WP_074998506.1, WP_075000027.1, WP_074998115.1, WP_074999057.1, WP_075002971.1, WP_074998117.1, WP_075002933.1, WP_075001352.1, WP_075003496.1, WP_074998114.1, WP_074998113.1